Tyrosine metabolism in Vreelandella stevensii
Subsystem of Halomonas_stevensii_CORRECTED (javiersolerasanchez/TFG_MicrobialCommunity), a genome-scale metabolic model of Vreelandella stevensii. It holds 6 reactions.
The model file names no subsystems; reactions are grouped by the subsystem or pathway that their identifiers have in BiGG, VMH, KEGG or MetaCyc, so a group may be only a fragment of its pathway.

1. Reaction Added from: gene association: original name:4-hydroxyphenylpyruvate carboxy-lyase added from:Halomonas_stevensii_SEED_model, EC 4.1.1.80
   H+ [cytosol_0] + p-hydroxyphenylpyruvate [cytosol_0] -> CO2 [cytosol_0] + 4-Hydroxyphenylacetaldehyde [cytosol]

2. Reaction Added from: gene association: original name:L-Dopachrome:oxygen oxidoreductase added from:Halomonas_stevensii_SEED_model
   H+ [cytosol_0] + L-Dopachrome [cytosol] -> CO2 [cytosol_0] + DHI [cytosol]

3. rxn02771, EC 2.1.1.-
   S-Adenosyl-L-methionine [cytosol_0] + N-Methyltyramine [cytosol] -> S-Adenosyl-homocysteine [cytosol_0] + H+ [cytosol_0] + Hordenine [cytosol]

4. Reaction Added from: gene association: original name:2,4-dihydroxyhept-2-enedioate hydro-lyase added from:Halomonas_stevensii_SEED_model, EC 4.2.1.-
   H2O [cytosol_0] + 2-Hydroxyhepta-2,4-dienedioate [cytosol] -> 2,4-Dihydroxyhept-2-enedioate [cytosol]

5. rxn02883, EC 4.2.1.-
   H2O [cytosol_0] + 2-Oxohept-3-enedioate [cytosol] <-> 2,4-Dihydroxyhept-2-enedioate [cytosol]

6. rxn01824, EC 4.1.1.-
   NADPH [cytosol_0] + O2 [cytosol_0] + Homogentisate [cytosol] -> H2O [cytosol_0] + NADP [cytosol_0] + CO2 [cytosol_0] + Gentisate aldehyde [cytosol]